Thiamine metabolism - Rickettsia monacensis
KEGG pathway rmc00730
Organism: Rickettsia monacensis (Prokaryotes > Bacteria > Alphaproteobacteria > Rickettsia)
Projected from a reference pathway through KEGG orthologs, so not all of it need apply to this organism.
Class: Metabolism > Metabolism of cofactors and vitamins

Reactions:
  Thiamin diphosphate => Thiamin triphosphate. Thiamin diphosphate + ADP <=> Thiamin triphosphate + AMP (R11319, EC 2.7.4.3). Catalysed by adenylate kinase: adk (RMONA_08115).
  [Enzyme]-cysteine + L-Cysteine => [Enzyme]-S-sulfanylcysteine. [Enzyme]-cysteine + L-Cysteine <=> [Enzyme]-S-sulfanylcysteine + L-Alanine (R07460, EC 2.8.1.7). Catalysed by cysteine desulfurase: iscS_1 (RMONA_06485), iscS_2 (RMONA_06490).
